Organism: Trichophyton equinum CBS 127.97. Proteins placed by automatic annotation (unreviewed entries).

Member: UDP-N-acetylglucosamine--dolichyl-phosphate N-acetylglucosaminephosphotransferase (EC 2.7.8.15). Genes: TEQG_05308 (F2PWN7)
  a di-trans,poly-cis-dolichyl phosphate + UDP-N-acetyl-alpha-D-glucosamine = an N-acetyl-alpha-D-glucosaminyl-diphospho-di-trans,poly-cis-dolichol + UMP [RHEA:13289]
Member: dolichyldiphosphatase (EC 3.6.1.43). Genes: TEQG_06606 (F2Q011)
  a di-trans,poly-cis-dolichyl diphosphate + H2O = a di-trans,poly-cis-dolichyl phosphate + phosphate + H(+) [RHEA:14385]
Member: dolichyl-phosphate beta-D-mannosyltransferase (EC 2.4.1.83). Genes: TEQG_05079 (F2PWB4)
  a di-trans,poly-cis-dolichyl phosphate + GDP-alpha-D-mannose = a di-trans,poly-cis-dolichyl beta-D-mannosyl phosphate + GDP [RHEA:21184]
Member: dolichyl-diphosphooligosaccharide--protein glycotransferase (EC 2.4.99.18). Genes: TEQG_00154 (F2PGT2)
  a di-trans,poly-cis-dolichyl diphosphooligosaccharide + L-asparaginyl-[protein] = N(4)-(oligosaccharide-(1->4)-N-acetyl-beta-D-glucosaminyl-(1->4)-N-acetyl-beta-D-glucosaminyl)-L-asparaginyl-[protein] + a di-trans,poly-cis-dolichyl diphosphate + H(+) [RHEA:22980]
Member: GDP-Man:Man1GlcNAc2-PP-dolichol alpha-1,3-mannosyltransferase (EC 2.4.1.132); GDP-Man:Man2GlcNAc2-PP-dolichol alpha-1,6-mannosyltransferase (EC 2.4.1.257). Genes: TEQG_06640 (F2Q0I8)
  a beta-D-Man-(1->4)-beta-D-GlcNAc-(1->4)-alpha-D-GlcNAc-diphospho-di-trans,poly-cis-dolichol + GDP-alpha-D-mannose = an alpha-D-Man-(1->3)-beta-D-Man-(1->4)-beta-D-GlcNAc-(1->4)-alpha-D-GlcNAc-diphospho-di-trans,poly-cis-dolichol + GDP + H(+) [RHEA:29515]
  an alpha-D-Man-(1->3)-beta-D-Man-(1->4)-beta-D-GlcNAc-(1->4)-alpha-D-GlcNAc-diphospho-di-trans,poly-cis-dolichol + GDP-alpha-D-mannose = an alpha-D-Man-(1->3)-[alpha-D-Man-(1->6)]-beta-D-Man-(1->4)-beta-D-GlcNAc-(1->4)-alpha-D-GlcNAc-diphospho-di-trans,poly-cis-dolichol + GDP + H(+) [RHEA:29519]
Member: GDP-Man:Man3GlcNAc2-PP-dolichol alpha-1,2-mannosyltransferase (EC 2.4.1.131). Genes: TEQG_03661 (F2PRE4)
  an alpha-D-Man-(1->3)-[alpha-D-Man-(1->6)]-beta-D-Man-(1->4)-beta-D-GlcNAc-(1->4)-alpha-D-GlcNAc-diphospho-di-trans,poly-cis-dolichol + 2 GDP-alpha-D-mannose = an alpha-D-Man-(1->2)-alpha-D-Man-(1->2)-alpha-D-Man-(1->3)-[alpha-D-Man-(1->6)]-beta-D-Man-(1->4)-beta-D-GlcNAc-(1->4)-alpha-D-GlcNAc-diphospho-di-trans,poly-cis-dolichol + 2 GDP + 2 H(+) [RHEA:29523]
Member: dolichyl-P-Man:Man5GlcNAc2-PP-dolichol alpha-1,3-mannosyltransferase (EC 2.4.1.258). Genes: TEQG_04627 (F2PUQ0)
  an alpha-D-Man-(1->2)-alpha-D-Man-(1->2)-alpha-D-Man-(1->3)-[alpha-D-Man-(1->6)]-beta-D-Man-(1->4)-beta-D-GlcNAc-(1->4)-alpha-D-GlcNAc-diphospho-di-trans,poly-cis-dolichol + a di-trans,poly-cis-dolichyl beta-D-mannosyl phosphate = an alpha-D-Man-(1->2)-alpha-D-Man-(1->2)-alpha-D-Man-(1->3)-[alpha-D-Man-(1->3)-alpha-D-Man-(1->6)]-beta-D-Man-(1->4)-beta-D-GlcNAc-(1->4)-alpha-D-GlcNAc-diphospho-di-trans,poly-cis-dolichol + a di-trans,poly-cis-dolichyl phosphate + H(+) [RHEA:29527]
Member: dolichyl-P-Man:Man7GlcNAc2-PP-dolichol alpha-1,6-mannosyltransferase (EC 2.4.1.260). Genes: TEQG_02046 (F2PMB2)
  an alpha-D-Man-(1->2)-alpha-D-Man-(1->2)-alpha-D-Man-(1->3)-[alpha-D-Man-(1->2)-alpha-D-Man-(1->3)-alpha-D-Man-(1->6)]-beta-D-Man-(1->4)-beta-D-GlcNAc-(1->4)-alpha-D-GlcNAc-diphospho-di-trans,poly-cis-dolichol + a di-trans,poly-cis-dolichyl beta-D-mannosyl phosphate = an alpha-D-Man-(1->2)-alpha-D-Man-(1->2)-alpha-D-Man-(1->3)-[alpha-D-Man-(1->2)-alpha-D-Man-(1->3)-[alpha-D-Man-(1->6)]-alpha-D-Man-(1->6)]-beta-D-Man-(1->4)-beta-D-GlcNAc-(1->4)-alpha-D-GlcNAc-diphospho-di-trans,poly-cis-dolichol + a di-trans,poly-cis-dolichyl phosphate + H(+) [RHEA:29535]
Member: dolichyl-P-Glc:Glc2Man9GlcNAc2-PP-dolichol alpha-1,2-glucosyltransferase (EC 2.4.1.256). Genes: TEQG_05240 (F2PWG7)
  an alpha-D-Glc-(1->3)-alpha-D-Glc-(1->3)-alpha-D-Man-(1->2)-alpha-D-Man-(1->2)-alpha-D-Man-(1->3)-[alpha-D-Man-(1->2)-alpha-D-Man-(1->3)-[alpha-D-Man-(1->2)-alpha-D-Man-(1->6)]-alpha-D-Man-(1->6)]-beta-D-Man-(1->4)-beta-D-GlcNAc-(1->4)-alpha-D-GlcNAc-diphospho-di-trans,poly-cis-dolichol + a di-trans,poly-cis-dolichyl beta-D-glucosyl phosphate = a alpha-D-Glc-(1->2)-alpha-D-Glc-(1->3)-alpha-D-Glc-(1->3)-alpha-D-Man-(1->2)-alpha-D-Man-(1->2)-alpha-D-Man-(1->3)-[alpha-D-Man-(1->2)-alpha-D-Man-(1->3)-[alpha-D-Man-(1->2)-alpha-D-Man-(1->6)]-alpha-D-Man-(1->6)]-beta-D-Man-(1->4)-beta-D-GlcNAc-(1->4)-alpha-D-GlcNAc-diphospho-di-trans,poly-cis-dolichol + a di-trans,poly-cis-dolichyl phosphate + H(+) [RHEA:29543]
Member: dolichyl-P-Glc:Glc1Man9GlcNAc2-PP-dolichol alpha-1,3-glucosyltransferase (EC 2.4.1.265). Genes: TEQG_03300 (F2PQV2)
  an alpha-D-Glc-(1->3)-alpha-D-Man-(1->2)-alpha-D-Man-(1->2)-alpha-D-Man-(1->3)-[alpha-D-Man-(1->2)-alpha-D-Man-(1->3)-[alpha-D-Man-(1->2)-alpha-D-Man-(1->6)]-alpha-D-Man-(1->6)]-beta-D-Man-(1->4)-beta-D-GlcNAc-(1->4)-alpha-D-GlcNAc-diphospho-di-trans,poly-cis-dolichol + a di-trans,poly-cis-dolichyl beta-D-glucosyl phosphate = an alpha-D-Glc-(1->3)-alpha-D-Glc-(1->3)-alpha-D-Man-(1->2)-alpha-D-Man-(1->2)-alpha-D-Man-(1->3)-[alpha-D-Man-(1->2)-alpha-D-Man-(1->3)-[alpha-D-Man-(1->2)-alpha-D-Man-(1->6)]-alpha-D-Man-(1->6)]-beta-D-Man-(1->4)-beta-D-GlcNAc-(1->4)-alpha-D-GlcNAc-diphospho-di-trans,poly-cis-dolichol + a di-trans,poly-cis-dolichyl phosphate + H(+) [RHEA:31307]
Member: ditrans,polycis-polyprenyl diphosphate synthase [(2E,6E)-farnesyl diphosphate specific] (EC 2.5.1.87). Genes: TEQG_00051 (F2PGH9)
  n isopentenyl diphosphate + (2E,6E)-farnesyl diphosphate = a di-trans,poly-cis-polyprenyl diphosphate + n diphosphate [RHEA:53008]
Member: dolichyl-phosphate-mannose--protein mannosyltransferase (EC 2.4.1.109). Genes: TEQG_00158 (F2PGT6), TEQG_06191 (F2PZG4)
  a di-trans,poly-cis-dolichyl beta-D-mannosyl phosphate + L-threonyl-[protein] = 3-O-(alpha-D-mannosyl)-L-threonyl-[protein] + a di-trans,poly-cis-dolichyl phosphate + H(+) [RHEA:53396]
  a di-trans,poly-cis-dolichyl beta-D-mannosyl phosphate + L-seryl-[protein] = 3-O-(alpha-D-mannosyl)-L-seryl-[protein] + a di-trans,poly-cis-dolichyl phosphate + H(+) [RHEA:17377]
Member: mannosyl-oligosaccharide 1,2-alpha-mannosidase (EC 3.2.1.113). Genes: TEQG_03647 (F2PRC8), TEQG_05160 (F2PVX8)
  N(4)-(alpha-D-Man-(1->2)-alpha-D-Man-(1->2)-alpha-D-Man-(1->3)-[alpha-D-Man-(1->3)-[alpha-D-Man-(1->2)-alpha-D-Man-(1->6)]-alpha-D-Man-(1->6)]-beta-D-Man-(1->4)-beta-D-GlcNAc-(1->4)-beta-D-GlcNAc)-L-asparaginyl-[protein] (N-glucan mannose isomer 8A1,2,3B1,3) + 3 H2O = N(4)-(alpha-D-Man-(1->3)-[alpha-D-Man-(1->3)-[alpha-D-Man-(1->6)]-alpha-D-Man-(1->6)]-beta-D-Man-(1->4)-beta-D-GlcNAc-(1->4)-beta-D-GlcNAc)-L-asparaginyl-[protein] (N-glucan mannose isomer 5A1,2) + 3 beta-D-mannose [RHEA:56028]
  N(4)-(alpha-D-Man-(1->2)-alpha-D-Man-(1->2)-alpha-D-Man-(1->3)-[alpha-D-Man-(1->2)-alpha-D-Man-(1->3)-[alpha-D-Man-(1->2)-alpha-D-Man-(1->6)]-alpha-D-Man-(1->6)]-beta-D-Man-(1->4)-beta-D-GlcNAc-(1->4)-beta-D-GlcNAc)-L-asparaginyl-[protein] (N-glucan mannose isomer 9A1,2,3B1,2,3) + 4 H2O = N(4)-(alpha-D-Man-(1->3)-[alpha-D-Man-(1->3)-[alpha-D-Man-(1->6)]-alpha-D-Man-(1->6)]-beta-D-Man-(1->4)-beta-D-GlcNAc-(1->4)-beta-D-GlcNAc)-L-asparaginyl-[protein] (N-glucan mannose isomer 5A1,2) + 4 beta-D-mannose [RHEA:56008]
Member: polyprenal reductase (EC 1.3.1.94). Genes: TEQG_01470 (F2PKL5)
  a di-trans,poly-cis-dolichal + NADP(+) = a di-trans,poly-cis-polyprenal + NADPH + H(+) [RHEA:80727]
Other members. Genes: TEQG_00056 (F2PGI4), TEQG_00890 (F2PIY1), TEQG_01437 (F2PKI2), TEQG_02459 (F2PNF5), TEQG_03282 (F2PQT4), TEQG_04385 (F2PTL0), TEQG_04296 (F2PU52), TEQG_06293 (F2PZA2), TEQG_06821 (F2Q0X1), TEQG_06955 (F2Q1A5), TEQG_07380 (F2Q2M9), TEQG_08137 (F2Q4K3), TEQG_08433 (F2Q5S0), TEQG_08509 (F2Q5Z8)

Pathway: protein glycosylation (protein modification) in Trichophyton equinum CBS 127.97.
